A KEGG organism pathway
Organism: Marinitoga aeolica (Prokaryotes > Bacteria > Thermotogota > Marinitoga)
Genes are placed on KEGG's reference pathway by orthology. The organism may not use every step.
Only part of this genome's gene assignments is listed here.

Genes:
- dnaK (JRV97_09275): molecular chaperone DnaK [K04043]
- groL (JRV97_08790): chaperonin GroEL [K04077; EC 5.6.1.7]

The pathway described above: Integrated stress response (ISR) signaling pathway - Marinitoga aeolica
KEGG pathway maeo04156
Class: Cellular Processes > Cell growth and death
